A KEGG organism pathway
Organism: Spiroplasma alleghenense (Prokaryotes > Bacteria > Mycoplasmatota > Spiroplasma)
Genes are placed on KEGG's reference pathway by orthology. The organism may not use every step.

Reactions:
- 1-Acyl-sn-glycerol 3-phosphate => Phosphatidate. Phosphatidate + CoA <=> 1-Acyl-sn-glycerol 3-phosphate + Acyl-CoA (R02241, EC 2.3.1.51). Catalysed by 1-acyl-sn-glycerol-3-phosphate acyltransferase: plsC (SALLE_v1c06050).
- Glycerol => sn-Glycerol 3-phosphate. ATP + Glycerol <=> ADP + sn-Glycerol 3-phosphate (R00847, EC 2.7.1.30). Catalysed by glycerol kinase: glpK (SALLE_v1c01930).
- Acyl phosphate + sn-Glycerol 3-phosphate => 1-Acyl-sn-glycerol 3-phosphate. Acyl phosphate + sn-Glycerol 3-phosphate <=> 1-Acyl-sn-glycerol 3-phosphate + Orthophosphate (R12241, EC 2.3.1.275). Catalysed by acyl phosphate:glycerol-3-phosphate acyltransferase: plsY (SALLE_v1c05090).
- Acyl-[acyl-carrier protein] => Acyl phosphate. Acyl-[acyl-carrier protein] + Orthophosphate <=> Acyl phosphate + Acyl-carrier protein (R12240, EC 2.3.1.274). Catalysed by phosphate acyltransferase: plsX (SALLE_v1c06720).

This pathway is Glycerolipid metabolism - Spiroplasma alleghenense.
KEGG pathway salx00561
Class: Metabolism > Lipid metabolism
